# Virion - Hepatitis viruses - Desmodus rotundus (common vampire bat)
KEGG pathway dro03272
Organism: Desmodus rotundus (common vampire bat) (Eukaryotes > Animals > Mammals > Chiroptera)
Genes are placed on KEGG's reference pathway by orthology. The organism may not use every step.
Class: Genetic Information Processing > Information processing in viruses

Genes:
DPP4 (112322239): dipeptidyl peptidase 4 [K01278; EC 3.4.14.5]
EGFR (112306912): epidermal growth factor receptor [K04361; EC 2.7.10.1]
CLDN2 (112296885): claudin-2 [K06087]
CLDN20 (112297137): claudin-20 [K06087]
CLDN6 (112298480): claudin-6 [K06087]
CLDN9 (112298481): claudin-9 [K06087]
CLDN19 (112299540): claudin-19 [K06087]
CLDN16 (112300910): LOW QUALITY PROTEIN: claudin-16 [K06087]
CLDN1 (112300966): claudin-1 [K06087]
CLDN5 (112301928): claudin-5 [K06087]
CLDN17 (112304019): claudin-17 [K06087]
CLDN8 (112304029): claudin-8 [K06087]
CLDN14 (112304110): claudin-14 [K06087]
CLDN11 (112304835): claudin-11 [K06087]
CLDN23 (112306681): LOW QUALITY PROTEIN: claudin-23 [K06087]
CLDN22 (112306760): claudin-22 [K06087]
112306761: putative claudin-24 [K06087]
CLDN7 (112308639): claudin-7 [K06087]
CLDN18 (112309977): claudin-18 isoform X1 [K06087]
CLDN10 (112312321): claudin-10 isoform X1 [K06087]
CLDN34 (112313306): claudin-34 [K06087]
CLDN25 (112314173): putative claudin-25 [K06087]
CLDN3 (112314877): claudin-3 [K06087]
CLDN4 (112314881): claudin-4 [K06087]
CLDN15 (112315055): claudin-15 [K06087]
CLDN12 (112319875): claudin-12 [K06087]
OCLN (112321073): occludin isoform X1 [K06088]
HSPG2 (112299193): basement membrane-specific heparan sulfate proteoglycan core protein [K06255]
CD9 (112321717): CD9 antigen [K06460]
CD63 (112319079): CD63 antigen [K06497]
CD81 (112317296): CD81 antigen [K06508]
LAMP2 (112310389): lysosome-associated membrane glycoprotein 2 isoform X1 [K06528]
LAMP1 (112321477): lysosome-associated membrane glycoprotein 1 [K06528]
EPCAM (112298156): epithelial cell adhesion molecule isoform X1 [K06737]
TSG101 (112303208): tumor susceptibility gene 101 protein [K12183]
CHMP4A (112301141): LOW QUALITY PROTEIN: charged multivesicular body protein 4a [K12194]
CHMP4B (112303770): charged multivesicular body protein 4b [K12194]
VPS4A (112300607): vacuolar protein sorting-associated protein 4A [K12196]
VPS4B (112322756): vacuolar protein sorting-associated protein 4B [K12196]
CHMP1A (112296698): charged multivesicular body protein 1a [K12197]
112314608: charged multivesicular body protein 1b-2-like [K12197]
112317952: charged multivesicular body protein 1b-2 [K12197]
CHMP1B (112322571): charged multivesicular body protein 1b [K12197]
PDCD6IP (112309484): programmed cell death 6-interacting protein isoform X1 [K12200]
LDLR (112301407): low-density lipoprotein receptor [K12473]
SCARB1 (112310844): scavenger receptor class B member 1 [K13885]
SLC10A1 (112311926): sodium/bile acid cotransporter [K14341]
CHMP7 (112305187): charged multivesicular body protein 7 isoform X1 [K15053]
IST1 (112300777): vacuolar protein sorting-associated protein IST1 [K19476]
TGOLN2 (112302968): trans-Golgi network integral membrane protein [K27870]
